Tetrahydrofolate biosynthesis in Bacillus manliponensis

Class: Cofactor biosynthesis. Proteins placed by automatic annotation (unreviewed entries).

Sub-pathway: 2-amino-4-hydroxy-6-hydroxymethyl-7,8-dihydropteridine diphosphate from 7,8-dihydroneopterin triphosphate
Step 3 of 4: dihydroneopterin aldolase (EC 4.1.2.25). Genes: BAMA_12215 (A0A073JTI1)
  7,8-dihydroneopterin = 6-hydroxymethyl-7,8-dihydropterin + glycolaldehyde [RHEA:10540]
Step 4 of 4: 2-amino-4-hydroxy-6-hydroxymethyldihydropteridine diphosphokinase (EC 2.7.6.3). Genes: BAMA_12220 (A0A073JTU5)
  6-hydroxymethyl-7,8-dihydropterin + ATP = (7,8-dihydropterin-6-yl)methyl diphosphate + AMP + H(+) [RHEA:11412]

Sub-pathway: 7,8-dihydrofolate from 2-amino-4-hydroxy-6-hydroxymethyl-7,8-dihydropteridine diphosphate and 4-aminobenzoate
Step 1 of 2: dihydropteroate synthase (EC 2.5.1.15). Genes: BAMA_12210 (A0A073JRA9)
  (7,8-dihydropterin-6-yl)methyl diphosphate + 4-aminobenzoate = 7,8-dihydropteroate + diphosphate [RHEA:19949]

Sub-pathway: 5,6,7,8-tetrahydrofolate from 7,8-dihydrofolate
Step 1 of 1: dihydrofolate reductase (EC 1.5.1.3). Genes: BAMA_05940 (A0A073JVT2)
  (6S)-5,6,7,8-tetrahydrofolate + NADP(+) = 7,8-dihydrofolate + NADPH + H(+) [RHEA:15009]
